One subsystem of AGORA2 Selenomonas ruminantium AC2024, a genome-scale metabolic model of Selenomonas ruminantium AC2024, version 2.01: 13 reactions and 15 genes.

reaction | equation | compartment | EC | gene rule | PMID
Carbamoyl-Phosphate Synthase (Glutamine-Hydrolysing) | 2 ATP + L-glutamine + Water + Bicarbonate => 2 ADP + Carbamoyl phosphate + L-glutamate + 2 proton + hydrogenphosphate | cytosol | 6.3.5.5 | g.242786.CDS.2339 | -
aspartate carbamoyltransferase | L-aspartate + Carbamoyl phosphate => N-Carbamoyl-L-aspartate + proton + hydrogenphosphate | cytosol | 2.1.3.2 | g.242786.CDS.1646 | -
Dihydroorotase | (S)-dihydroorotate + Water <=> N-Carbamoyl-L-aspartate + proton | cytosol | 3.5.2.3 | g.242786.CDS.1255 | -
CTP Synthase (Glutamine) | ATP + L-glutamine + Water + UTP => ADP + CTP + L-glutamate + 2 proton + hydrogenphosphate | cytosol | 6.3.4.2 | g.242786.CDS.2339 or g.242786.CDS.1867 | -
dihydoorotic acid dehydrogenase (quinone8) | (S)-dihydroorotate + Ubiquinone-8 => Orotate + Ubiquinol-8 | cytosol | 1.3.5.2 | g.242786.CDS.1588 and g.242786.CDS.1372 | -
Orotidine-5-phosphate pyrophosphate phosphoribosyltransferase | Orotate + 5-Phospho-alpha-D-ribose 1-diphosphate => Orotidine 5-phosphate + Diphosphate | cytosol | 2.4.2.10 | g.242786.CDS.1584 or g.242786.CDS.1794 | -
Orotidine-5-Phosphate Decarboxylase | proton + Orotidine 5-phosphate => Carbon dioxide + UMP | cytosol | 4.1.1.23 | g.242786.CDS.1886 | -
dihydroorotic acid (menaquinone-8) | (S)-dihydroorotate + Menaquinone 8 => Menaquinol 8 + Orotate | cytosol | 1.3.5.2 | g.242786.CDS.1588 and g.242786.CDS.1372 | -
thymidine kinase GTPThymidine | GTP + Thymidine => dTMP + GDP + proton | cytosol | 2.7.1.21 | - | -
Uridine Kinase (ATP:Uridine) | ATP + Uridine => ADP + proton + UMP | cytosol | 2.7.1.213, 2.7.1.48 | g.242786.CDS.1475 or g.242786.CDS.1184 | -
uridine kinase (GTP:Uridine) | GTP + Uridine => GDP + proton + UMP | cytosol | 2.7.1.48 | g.242786.CDS.1184 or g.242786.CDS.1475 | -
uridine kinase (ITP:Uridine) | ITP(3-) + Uridine => proton + IDP(3-) + UMP | cytosol | 2.7.1.48 | g.242786.CDS.1184 or g.242786.CDS.1475 | -
yUMP synthetase | alpha-D-Ribose 5-phosphate + uracil <=> Water + Pseudouridine 5-phosphate | cytosol | 4.2.1.70 | (g.242786.CDS.1495 and g.242786.CDS.1353) or unknown genes and g.242786.CDS.1027 and g.242786.CDS.1306 and unknown gene) | -

Genes: g.242786.CDS.1646, g.242786.CDS.2339, g.242786.CDS.1867, g.242786.CDS.1588, g.242786.CDS.1372, g.242786.CDS.1255, g.242786.CDS.1886, g.242786.CDS.1584, g.242786.CDS.1794, g.242786.CDS.1475, g.242786.CDS.1184, g.242786.CDS.1495, g.242786.CDS.1353, g.242786.CDS.1027, g.242786.CDS.1306

Subsystem: Pyrimidine synthesis